Purine nucleoside salvage in Thermobifida cellulosilytica TB100

Class: Purine metabolism. Proteins placed by automatic annotation (unreviewed entries).

Member: purine-nucleoside phosphorylase (EC 2.4.2.1). Genes: AC529_16625 (A0A147KE90)
  a purine 2'-deoxy-D-ribonucleoside + phosphate = a purine nucleobase + 2-deoxy-alpha-D-ribose 1-phosphate [RHEA:36431]
